Organism: Coffea canephora
Source: MapMan bin assignment (PLAZA 5.0)

Genes assigned to this bin (17):
Cc00_g00030, Cc00_g00060, Cc00_g02590, Cc00_g02600, Cc00_g02610, Cc00_g03340, Cc00_g03360, Cc00_g22230, Cc00_g22300, Cc01_g12310, Cc02_g33030, Cc03_g13890, Cc03_g13910, Cc06_g23820, Cc08_g11290, Cc09_g07110, Cc10_g10160

MapMan bin: Secondary metabolism > terpenoids > terpene biosynthesis > triterpenoid synthase
Identifier: 9.1.4.3
Parent bin: Secondary metabolism > terpenoids > terpene biosynthesis
